Zbbx
Organism: Mus musculus (translated from human by orthology)
Evidence: text mining, prediction, high-throughput screens or automatic expansion of pathway diagrams; not curated as such by hand
Identifier: Q0P5X5
Protein name: Zinc finger B-box domain-containing protein 1

Text-mined or predicted regulation:
- Transcription factors without a cited paper, each regulates transcription of Zbbx: Ctcf [ENCODE-proximal, PAZAR, DoRothEA confidence D]; Ets1, Foxa1, Foxp1, Gata3, Runx1, Stat1, Tfap2c [PAZAR, DoRothEA confidence D]; Rad21 [ENCODE-proximal]